Adenosylcobalamin biosynthesis in Pontibacillus chungwhensis BH030062

Class: Cofactor biosynthesis. Proteins placed by automatic annotation (unreviewed entries).

Sub-pathway: adenosylcobalamin from cob(II)yrinate a,c-diamide
Step 2 of 7: corrinoid adenosyltransferase (EC 2.5.1.17). Genes: N780_16755 (A0A0A2UPE7)
  2 cob(II)alamin + reduced [electron-transfer flavoprotein] + 2 ATP = 2 adenosylcob(III)alamin + 2 triphosphate + oxidized [electron-transfer flavoprotein] + 3 H(+) [RHEA:28671]
  2 cob(II)yrinate a,c diamide + reduced [electron-transfer flavoprotein] + 2 ATP = 2 adenosylcob(III)yrinate a,c-diamide + 2 triphosphate + oxidized [electron-transfer flavoprotein] + 3 H(+) [RHEA:11528]
